Organism: Ptilorrhoa leucosticta. Proteins placed by automatic annotation (unreviewed entries).

Sub-pathway: serotonin from L-tryptophan
Step 1 of 2: tryptophan 5-monooxygenase (EC 1.14.16.4). Genes: Tph2 (PTILEU_R00196, A0A7K8LSW1), Tph1 (PTILEU_R12302, A0A7K8M7E1)
  (6R)-L-erythro-5,6,7,8-tetrahydrobiopterin + L-tryptophan + O2 = 5-hydroxy-L-tryptophan + (4aS,6R)-4a-hydroxy-L-erythro-5,6,7,8-tetrahydrobiopterin [RHEA:16709]

Pathway: serotonin biosynthesis (aromatic compound metabolism) in Ptilorrhoa leucosticta.
